One subsystem of EMBL GEMs Escherichia vulneris NBRC 102420, a genome-scale metabolic model of Escherichia vulneris NBRC 102420: 6 reactions and 5 genes.
The model file names no subsystems; reactions are grouped by the subsystem or pathway that their identifiers have in BiGG, VMH, KEGG or MetaCyc, so a group may be only a fragment of its pathway.

1. Lysine oxygenase, EC 1.13.12.2
   L-Lysine + O2 -> CO2 + H+ + H2O + 5-Aminopentanamide  (cytosol)

2. APENTAMAH, EC 3.5.1.30
   H2O + 5-Aminopentanamide -> 5-Aminopentanoate + Ammonia  (cytosol)
   Genes: WP_042392015.1

3. 5-aminopentanoate:2-oxoglutarate aminotransferase, EC 2.6.1.48
   2-Oxoglutarate + 5-Aminopentanoate <-> L-Glutamate + 5-Oxopentanoate  (cytosol)

4. Glutarate-semialdehyde:NAD+ oxidoreductase, EC 1.2.1.20
   H2O + Nicotinamide adenine dinucleotide + 5-Oxopentanoate -> 2 H+ + Nicotinamide adenine dinucleotide - reduced + Glutarate  (cytosol)
   Genes: cspE [WP_001062678_1] or WP_042388306.1 or WP_042390023.1

5. Glutaryl-CoA synthetase, EC 6.2.1.6
   ATP + Coenzyme A + Glutarate -> ADP + Phosphate + Glutaryl-CoA  (cytosol)
   Genes: sucD [WP_042392146_1]

6. Glutaryl-CoA dehydrogenase (citosol), EC 1.3.99.7
   Flavin adenine dinucleotide oxidized + H+ + Glutaryl-CoA -> Crotonoyl-CoA + CO2 + Flavin adenine dinucleotide reduced  (cytosol)

Genes: WP_042392015.1, sucD, cspE, WP_042388306.1, WP_042390023.1

Subsystem: Lysine metabolism